O-Antigen nucleotide sugar biosynthesis - Roseomonas marmotae
KEGG pathway rmt00541
Organism: Roseomonas marmotae (Prokaryotes > Bacteria > Alphaproteobacteria > Roseomonas)
Projected from a reference pathway through KEGG orthologs, so not all of it need apply to this organism.
Class: Metabolism > Glycan biosynthesis and metabolism

## GDP-D-Rha biosynthesis, GDP-Man => GDP-D-Rha (module M01018, complete in this genome)
(1) GDP-mannose => GDP-4-dehydro-6-deoxy-D-mannose. GDP-mannose <=> GDP-4-dehydro-6-deoxy-D-mannose + H2O (R00888, EC 4.2.1.47). Catalysed by GDPmannose 4,6-dehydratase: gmd (IAI58_04405).
(2) GDP-4-dehydro-6-deoxy-D-mannose => GDP-6-deoxy-D-mannose. GDP-6-deoxy-D-mannose + NAD+ <=> GDP-4-dehydro-6-deoxy-D-mannose + NADH + H+ (R03397, EC 1.1.1.281). Catalysed by GDP-4-dehydro-6-deoxy-D-mannose reductase: IAI58_04410. Alternatively: GDP-6-deoxy-D-mannose + NADP+ <=> GDP-4-dehydro-6-deoxy-D-mannose + NADPH + H+ (R03399, EC 1.1.1.281). Catalysed by GDP-4-dehydro-6-deoxy-D-mannose reductase: IAI58_04410.

## ADP-LDmanHep biosynthesis, sedoheptulose-7P => ADP-LDmanHep (module M00064, partly present)
(1) Sedoheptulose 7-phosphate <=> D-glycero-beta-D-manno-Heptose 7-phosphate (R05645, EC 5.3.1.28). Catalysed by D-sedoheptulose 7-phosphate isomerase: IAI58_07235.
(2) D-glycero-beta-D-manno-Heptose 7-phosphate => D-glycero-beta-D-manno-Heptose 1,7-bisphosphate. ATP + D-glycero-beta-D-manno-Heptose 7-phosphate <=> ADP + D-glycero-beta-D-manno-Heptose 1,7-bisphosphate (R05646, EC 2.7.1.167). Catalysed by D-beta-D-heptose 7-phosphate kinase / D-beta-D-heptose 1-phosphate adenosyltransferase: rfaE1 (IAI58_07150).
(3) D-glycero-beta-D-manno-Heptose 1,7-bisphosphate => D-glycero-beta-D-manno-Heptose 1-phosphate. Reaction R05647. No gene is listed for this step.
(4) D-glycero-beta-D-manno-Heptose 1-phosphate => ADP-D-glycero-beta-D-manno-heptose. ATP + D-glycero-beta-D-manno-Heptose 1-phosphate <=> Diphosphate + ADP-D-glycero-beta-D-manno-heptose (R05644, EC 2.7.7.70). Catalysed by D-beta-D-heptose 7-phosphate kinase / D-beta-D-heptose 1-phosphate adenosyltransferase: rfaE1.
(5) ADP-D-glycero-beta-D-manno-heptose <=> ADP-L-glycero-beta-D-manno-heptose (R05176, EC 5.1.3.20). Catalysed by ADP-L-glycero-D-manno-heptose 6-epimerase: rfaD (IAI58_14420).

## CMP-KDO biosynthesis, ribulose-5P => CMP-KDO (module M00063, partly present)
(1) D-Ribulose 5-phosphate <=> D-Arabinose 5-phosphate. D-Arabinose 5-phosphate <=> D-Ribulose 5-phosphate (R01530, EC 5.3.1.13). Catalysed by arabinose-5-phosphate isomerase: IAI58_03855.
(2) D-Arabinose 5-phosphate => 3-Deoxy-D-manno-octulosonate 8-phosphate. 3-Deoxy-D-manno-octulosonate 8-phosphate + Orthophosphate <=> Phosphoenolpyruvate + D-Arabinose 5-phosphate + H2O (R03254, EC 2.5.1.55). Catalysed by 2-dehydro-3-deoxyphosphooctonate aldolase (KDO 8-P synthase): kdsA (IAI58_03845).
(3) 3-Deoxy-D-manno-octulosonate 8-phosphate => 3-Deoxy-D-manno-octulosonate. Reaction R03350. No gene is listed for this step.
(4) 3-Deoxy-D-manno-octulosonate => CMP-3-deoxy-D-manno-octulosonate. CTP + 3-Deoxy-D-manno-octulosonate <=> Diphosphate + CMP-3-deoxy-D-manno-octulosonate (R03351, EC 2.7.7.38). Catalysed by 3-deoxy-manno-octulosonate cytidylyltransferase (CMP-KDO synthetase): IAI58_03850.

## dTDP-L-Rha biosynthesis, Glc-1P => dTDP-L-Rha (module M00793, partly present)
(1) D-Glucose 1-phosphate => dTDP-glucose. dTTP + D-Glucose 1-phosphate <=> Diphosphate + dTDP-glucose (R02328, EC 2.7.7.24). Catalysed by glucose-1-phosphate thymidylyltransferase: rfbA (IAI58_10905).
(2) dTDP-glucose => dTDP-4-oxo-6-deoxy-D-glucose. dTDP-glucose <=> dTDP-4-oxo-6-deoxy-D-glucose + H2O (R06513, EC 4.2.1.46). Catalysed by dTDP-glucose 4,6-dehydratase: rfbB (IAI58_09130).
(3) dTDP-4-oxo-6-deoxy-D-glucose => dTDP-4-dehydro-beta-L-rhamnose. Reaction R06514. No gene is listed for this step.
(4) dTDP-4-dehydro-beta-L-rhamnose => dTDP-L-rhamnose. Reaction R02777. No gene is listed for this step.

## Further reactions
UDP-glucose => UDP-glucuronate. UDP-glucose + H2O + 2 NAD+ <=> UDP-glucuronate + 2 NADH + 2 H+ (R00286, EC 1.1.1.22). Catalysed by UDPglucose 6-dehydrogenase: IAI58_16650.
CDP-3,6-dideoxy-D-glucose <=> CDP-3,6-dideoxy-D-mannose (R04266, EC 5.1.3.10). Catalysed by CDP-paratose 2-epimerase: IAI58_17285.
UDP-N-acetyl-alpha-D-glucosamine => UDP-N-acetyl-2-amino-2-deoxy-D-glucuronate. UDP-N-acetyl-alpha-D-glucosamine + 2 NAD+ + H2O <=> UDP-N-acetyl-2-amino-2-deoxy-D-glucuronate + 2 NADH + 2 H+ (R00421, EC 1.1.1.136). Catalysed by UDP-N-acetyl-D-glucosamine dehydrogenase: IAI58_03130.
UDP-2-acetamido-2-deoxy-alpha-D-ribo-hex-3-uluronate => UDP-2-acetamido-3-amino-2,3-dideoxy-alpha-D-glucuronate. UDP-2-acetamido-2-deoxy-alpha-D-ribo-hex-3-uluronate + L-Glutamate <=> UDP-2-acetamido-3-amino-2,3-dideoxy-alpha-D-glucuronate + 2-Oxoglutarate (R10141, EC 2.6.1.98). Catalysed by UDP-2-acetamido-2-deoxy-ribo-hexuluronate aminotransferase: IAI58_03125.
Sedoheptulose 7-phosphate <=> D-glycero-alpha-D-manno-Heptose 7-phosphate (R09769, EC 5.3.1.28). Catalysed by D-sedoheptulose 7-phosphate isomerase: IAI58_07235.
UDP-N-acetyl-alpha-D-glucosamine <=> UDP-N-acetyl-D-mannosamine (R00420, EC 5.1.3.14). Catalysed by UDP-N-acetylglucosamine 2-epimerase (non-hydrolysing): wecB (IAI58_03145).
D-Mannose 1-phosphate <=> GDP-mannose. GTP + D-Mannose 1-phosphate <=> Diphosphate + GDP-mannose (R00885, EC 2.7.7.13). Catalysed by mannose-1-phosphate guanylyltransferase / mannose-6-phosphate isomerase: IAI58_08480.
D-Glucose 1-phosphate <=> UDP-glucose. UTP + D-Glucose 1-phosphate <=> Diphosphate + UDP-glucose (R00289, EC 2.7.7.9). Catalysed by UTP--glucose-1-phosphate uridylyltransferase: galU (IAI58_16645).
N-Acetyl-alpha-D-glucosamine 1-phosphate => UDP-N-acetyl-alpha-D-glucosamine. UTP + N-Acetyl-alpha-D-glucosamine 1-phosphate <=> Diphosphate + UDP-N-acetyl-alpha-D-glucosamine (R00416, EC 2.7.7.23). Catalysed by bifunctional UDP-N-acetylglucosamine pyrophosphorylase / glucosamine-1-phosphate N-acetyltransferase: glmU (IAI58_13800).

## Compounds on the reference map, across all species
UDP-glucose; UDP-N-acetyl-alpha-D-glucosamine; GDP-mannose; D-Glucose 1-phosphate; CMP-N-acetylneuraminate; UDP-glucuronate; D-Ribulose 5-phosphate; UDP-N-acetyl-D-galactosamine; N-Acetylneuraminate; D-Mannose 6-phosphate; GDP-L-fucose; CDP-glucose; D-Mannose 1-phosphate; N-Acetyl-D-mannosamine; dTDP-4-dehydro-beta-L-rhamnose; dTDP-glucose; Ferricytochrome b5; Ferrocytochrome b5; D-Arabinose 5-phosphate; UDP-N-acetyl-D-mannosamine; 3-Deoxy-D-manno-octulosonate; CDP-4-dehydro-6-deoxy-D-glucose; GDP-4-dehydro-6-deoxy-D-mannose; CDP-abequose; UDP-L-rhamnose; UDP-L-iduronate; GDP-6-deoxy-D-talose; GDP-6-deoxy-D-mannose; dTDP-6-deoxy-beta-L-talose; dTDP-L-rhamnose; N-Glycoloyl-neuraminate; CDP-3,6-dideoxy-D-glucose; CDP-3,6-dideoxy-D-mannose; CMP-N-glycoloylneuraminate; UDP-4-dehydro-6-deoxy-D-glucose; CMP-3-deoxy-D-manno-octulosonate; N-Acetyl-D-mannosamine 6-phosphate; dTDP-4-amino-4,6-dideoxy-D-glucose; CDP-4-dehydro-3,6-dideoxy-D-glucose; dTDP-4-amino-4,6-dideoxy-D-galactose; 3-Deoxy-D-manno-octulosonate 8-phosphate; N-Acetyl-alpha-D-glucosamine 1-phosphate; UDP-N-acetyl-2-amino-2-deoxy-D-glucuronate; UDP-2-acetamido-4-dehydro-2,6-dideoxyglucose; UDP-2-acetamido-4-amino-2,4,6-trideoxy-alpha-D-glucose; Sedoheptulose 7-phosphate; dTDP-4-acetamido-4,6-dideoxy-D-glucose; UDP-N-acetyl-D-mannosaminouronate; N-Acetylneuraminate 9-phosphate; ADP-D-glycero-beta-D-manno-heptose; ADP-L-glycero-beta-D-manno-heptose; dTDP-D-fucose; D-glycero-beta-D-manno-Heptose 7-phosphate; D-glycero-beta-D-manno-Heptose 1-phosphate; D-glycero-beta-D-manno-Heptose 1,7-bisphosphate; dTDP-4-oxo-6-deoxy-D-glucose; dTDP-3-oxo-6-deoxy-D-glucose; dTDP-3-amino-3,6-dideoxy-D-glucose; UDP-N-acetyl-D-galactosaminuronic acid; UDP-L-Ara4N; UDP-L-Ara4FN; UDP-L-Ara4O; Undecaprenyl phosphate alpha-L-Ara4FN; Undecaprenyl phosphate alpha-L-Ara4N; CDP-4-dehydro-3,6-dideoxy-D-glucose epimer; CDP-ascarylose; UDP-4-keto-rhamnose; UDP-2,3-diacetamido-2,3-dideoxy-alpha-D-glucuronate; UDP-2,3-diacetamido-2,3-dideoxy-alpha-D-mannuronate; UDP-2-acetamido-2,6-dideoxy-beta-L-arabino-hexos-4-ulose; D-glycero-alpha-D-manno-Heptose 7-phosphate; D-glycero-alpha-D-manno-Heptose 1,7-bisphosphate; D-glycero-alpha-D-manno-Heptose 1-phosphate; GDP-D-glycero-alpha-D-manno-heptose; dTDP-3-amino-3,6-dideoxy-alpha-D-galactopyranose; dTDP-3-dehydro-6-deoxy-alpha-D-galactopyranose; UDP-4-amino-4,6-dideoxy-N-acetyl-beta-L-altrosamine; UDP-2,4-bis(acetamido)-2,4,6-trideoxy-beta-L-altropyranose; 2,4-Bis(acetamido)-2,4,6-trideoxy-beta-L-altropyranose; Pseudaminic acid; CMP-pseudaminic acid; dTDP-3-acetamido-3,6-dideoxy-alpha-D-galactopyranose; UDP-N,N'-diacetylbacillosamine; UDP-2-acetamido-3-amino-2,3-dideoxy-alpha-D-glucuronate; UDP-2-acetamido-2-deoxy-alpha-D-ribo-hex-3-uluronate; dTDP-4-acetamido-4,6-dideoxy-alpha-D-galactose; N,N'-Diacetyllegionaminate; CMP-N,N'-diacetyllegionaminate; 2,4-Diacetamido-2,4,6-trideoxy-D-mannopyranose; GDP-4-dehydro-3,6-dideoxy-alpha-D-mannose; GDP-beta-L-colitose; GDP-4-amino-4,6-dideoxy-alpha-D-mannose; GDP-4-acetamido-4,6-dideoxy-alpha-D-mannose; dTDP-alpha-D-fucofuranose; UDP-2-acetamido-2,6-dideoxy-beta-L-talose; UDP-2-acetamido-2,6-dideoxy-beta-L-lyxo-4-hexulose; UDP-N-acetyl-beta-L-fucosamine; 3-Deoxy-D-glycero-D-galacto-non-2-ulopyranosonate; 3-Deoxy-D-glycero-D-galacto-non-2-ulopyranosonate 9-phosphate; CMP-3-deoxy-D-glycero-D-galacto-non-2-ulopyranosonate; UDP-2-acetamido-2-deoxy-alpha-D-galacturonamide; UDP-2,3-dideoxy-2-acetamido-3-acetamidino-alpha-D-mannuronic acid; UDP-2-acetamido-4-(D-alanylamino)-2,4,6-trideoxy-alpha-D-glucopyranose; UDP-2-acetamido-4-(D-alanylamino)-2,4,6-trideoxy-alpha-D-mannopyranose; 2-Acetamido-4-(D-alanylamino)-2,4,6-trideoxy-D-mannopyranose; 5-N-Acetyl-7-N-(D-alanyl)-legionaminic acid; CMP-5-N-acetyl-7-N-(D-alanyl)-legionaminic acid; UDP-2,4-diacetamido-2,4,6-trideoxy-beta-L-idose; UDP-2,4-diacetamido-2,4,6-trideoxy-beta-L-gulose; 2,4-Diacetamido-2,4,6-trideoxy-beta-L-gulose; 5,7-Diacetamido-3,5,7,9-tetradeoxy-L-glycero-D-galacto-non-2-ulosonic acid; CMP-5,7-diacetamido-3,5,7,9-tetradeoxy-L-glycero-D-galacto-non-2-ulosonic acid; dTDP-3-acetamido-3,6-dideoxy-alpha-D-glucose; UDP-2-acetamido-2,6-dideoxy-alpha-D-galactose; UDP-2-acetamido-2,6-dideoxy-alpha-D-glucose; UDP-2,6-dideoxy-2-acetamidino-beta-L-galactose; UDP-4-amino-4,6-dideoxy-N-acetyl-beta-L-idosamine; GDP-N-formyl-alpha-D-perosamine; UDP-2-acetamido-4-amino-2,4,6-trideoxy-D-galactose; UDP-2-acetamido-2-deoxy-L-altruronic acid; UDP-N-acetyl-alpha-D-xylosamine; UDP-yelosamine

## Modules complete in this genome
GDP-D-Rha biosynthesis, GDP-Man => GDP-D-Rha (M01018)

## Related pathways
Pentose phosphate pathway; Fructose and mannose metabolism; Amino sugar and nucleotide sugar metabolism; Lipopolysaccharide biosynthesis
